Organism: Lacticaseibacillus rhamnosus GG ATCC 53103, genome GCF_000011045.1 (Bacilli); 9 of 10 orthologous groups of one pathway present.

- PyrB, Asparta (COG0540; Hte carbamoyltransferase, catalytic subunit): LRHM_RS06975 (WP_005685857.1, 313 aa)
- AllB, Dihydroorotase (COG0044; EC 3.5.2.3): LRHM_RS06970 (WP_014569648.1, 424 aa)
- PyrD, Dihydroorotate dehydrogenase (COG0167; EC 1.3.5.2): LRHM_RS06955 (WP_014569647.1, 290 aa), LRHM_RS08600 (WP_005685462.1, 313 aa)
- PyrE, Orotate phosphoribosyltransferase (COG0461; EC 2.4.2.10): LRHM_RS06945 (WP_005685850.1, 212 aa)
- PyrF, Orotidine-5'-phosphate decarboxylase (COG0284; EC 4.1.1.23): LRHM_RS06950 (WP_005685851.1, 239 aa)
- Adk, Adenylate kinase (COG0563; EC 2.7.4.3): LRHM_RS11765 (WP_005686740.1, 218 aa)
- PyrH, Uridylate kinase (COG0528; EC 2.7.4.22): LRHM_RS07800 (WP_005684324.1, 239 aa)
- Ndk, Nucleoside diphosphate kinase (COG0105; EC 2.7.4.6): LRHM_RS03440 (WP_005691943.1, 148 aa)
- PyrG, CTP synthase (UTP-ammonia lyase) (COG0504; EC 6.3.4.2): LRHM_RS12170 (WP_005686647.1, 534 aa)
Not found in this genome: PyrC (COG0418)

Pathway or system: Pyrimidine biosynthesis.
